External stimuli response > pathogen > pattern-triggered immunity (PTI) network > nematode elicitor response
Cardamine hirsuta, MapMan bin assignment (PLAZA 5.0)

Identifier: 26.9.1.3
Parent bin: External stimuli response > pathogen > pattern-triggered immunity (PTI) network
Child terms with annotated genes: External stimuli response > pathogen > pattern-triggered immunity (PTI) network > nematode elicitor response > receptor protein kinase (NILR) (1)

External stimuli response > pathogen > pattern-triggered immunity (PTI) network > nematode elicitor response > receptor protein kinase (NILR) (1):
CARHR289450
